Path2Models BMID000000141409: Phenylalanine metabolism
Organism: Moniliophthora perniciosa (strain FA553 / isolate CP02)
8 reactions and 7 genes.
The model assigns no subsystems; reactions are grouped by the KEGG pathway of their KEGG reaction, so a group may be only a fragment of its pathway. Arrows are two-way because the pipeline did not curate directions.

1. L-phenylalanine carboxy-lyase (phenylethylamine-forming) (MNXR4257_i), EC 4.1.1.28, 4.1.1.53
   H(+) + L-phenylalanine <=> CO(2) + phenylethylamine  (intracellular)
   Genes: MPER_08945

2. Phenethylamine:oxygen oxidoreductase (deaminating) (MNXR4149_i), EC 1.4.3.21, 1.4.3.22, 1.4.3.4, 1.4.3.6
   H2O + dioxygen + phenylethylamine <=> NH4(+) + hydrogen peroxide + phenylacetaldehyde  (intracellular)
   Genes: MPER_07393

3. 2-phenylacetamide amidohydrolase (MNXR706_i), EC 3.5.1.4
   H(+) + H2O + 2-phenylacetamide <=> H(+) + NH4(+) + phenylacetate  (intracellular)
   Genes: MPER_09094 or MPER_12757

4. L-phenylalanine:NAD+ oxidoreductase (deaminating) (MNXR7121_i), EC 1.4.1.20, 1.4.1.9
   H2O + NAD(+) + L-phenylalanine <=> H(+) + NADH(2-) + NH4(+) + keto-phenylpyruvate  (intracellular)
   Genes: MPER_08751 or MPER_12613

5. L-Phenylalanine:oxygen oxidoreductase (deaminating) (MNXR10200_i), EC 1.4.3.2
   H2O + dioxygen + L-phenylalanine <=> NH4(+) + keto-phenylpyruvate + hydrogen peroxide  (intracellular)
   Genes: MPER_08751 or MPER_12613

6. L-Phenylalanine:2-oxoglutarate aminotransferase (MNXR32168_i), EC 2.6.1.1, 2.6.1.24, 2.6.1.42, 2.6.1.5, 2.6.1.57, 2.6.1.58, 2.6.1.60, 2.6.1.7, 2.6.1.9
   2-oxoglutarate + L-phenylalanine <=> keto-phenylpyruvate + L-glutamate  (intracellular)
   Genes: MPER_12613 or MPER_08751

7. L-phenylalanine:pyruvate aminotransferase (MNXR8072_i), EC 2.6.1.58
   pyruvate + L-phenylalanine <=> keto-phenylpyruvate + L-alanine zwitterion  (intracellular)
   Genes: MPER_08751 or MPER_12613

8. (3S)-3-hydroxyacyl-CoA hydro-lyase (MNXR60329_i), EC 4.2.1.17
   H2O + 2,3-didehydroadipoyl-CoA <=> 3-hydroxyadipyl-CoA  (intracellular)
   Genes: MPER_08546

Genes: MPER_08945, MPER_07393, MPER_12613, MPER_08751, MPER_09094, MPER_12757, MPER_08546